EMBL GEMs Acinetobacter gyllenbergii NIPH 230: Nitrogen metabolism
Organism: Acinetobacter gyllenbergii NIPH 230
8 reactions and 3 genes.
The model file names no subsystems; reactions are grouped by the subsystem or pathway that their identifiers have in BiGG, VMH, KEGG or MetaCyc, so a group may be only a fragment of its pathway.

- Allantoin + H2O => Allantoate + H+ in the cytosol. Allantoinase (EC 3.5.2.5), no gene assigned.
- Cyanate + 3 H+ + Bicarbonate => 2 CO2 + Ammonium in the cytosol. Cyanate aminohydrolase (EC 4.2.1.104), no gene assigned.
- Ubiquinol-8 [cytosol] + Nitrate [periplasm] => Ubiquinone-8 [cytosol] + H2O [periplasm] + Nitrite [periplasm]. Nitrate reductase (Ubiquinol-8), no gene assigned.
- NADH + 2 Nitric oxide + 2 O2 => H+ + NAD+ + 2 Nitrate in the cytosol. Nitric oxide dioxygenase (EC 1.14.12.17), encoded by WP_023271267.1.
- 2 H+ + Nitrate + 2 Reduced ferredoxin => H2O + Nitrite + 2 Oxidized ferredoxin in the cytosol. Ferredoxin-nitrate reductase (EC 1.7.7.2), encoded by WP_016540318.1.
- NADPH + 2 Nitric oxide + 2 O2 => H+ + NADP+ + 2 Nitrate in the cytosol. Nitric oxide dioxygenase (EC 1.14.12.17), encoded by WP_023271267.1.
- H2O + O2 + Tyramine => 4-Hydroxyphenylacetaldehyde + Hydrogen peroxide + Ammonium in the periplasm. Tyramine:oxygen oxidoreductase(deaminating)(flavin-containing) (periplasm) (EC 1.4.99.4), no gene assigned.
- 2 H+ + H2O + (-)-Ureidoglycolate => CO2 + Glyoxylate + 2 Ammonium in the cytosol. Ureidoglycolate hydrolase (EC 3.5.3.19), encoded by WP_023270430.1.